# Cagra.0050s0024 targets

Organism: Capsella grandiflora
Source: PlantRegMap
Method: promoter scan with the factor's binding motif, no further support

Genes with the motif in their promoter (230):
Cagra.0026s0014, Cagra.0026s0022, Cagra.0026s0072, Cagra.0050s0121, Cagra.0076s0002, Cagra.0084s0022, Cagra.0086s0009, Cagra.0090s0012, Cagra.0094s0020, Cagra.0096s0084, Cagra.0110s0010, Cagra.0139s0005, Cagra.0147s0050, Cagra.0147s0053, Cagra.0157s0001, Cagra.0157s0004, Cagra.0218s0004, Cagra.0218s0005, Cagra.0228s0022, Cagra.0244s0007, Cagra.0248s0087, Cagra.0248s0135, Cagra.0301s0069, Cagra.0342s0015, Cagra.0389s0014,
Cagra.0448s0014, Cagra.0448s0030, Cagra.0450s0005, Cagra.0450s0006, Cagra.0450s0026, Cagra.0463s0008, Cagra.0493s0017, Cagra.0495s0059, Cagra.0495s0067, Cagra.0495s0077, Cagra.0531s0001, Cagra.0535s0006, Cagra.0551s0057, Cagra.0551s0058, Cagra.0570s0018, Cagra.0578s0089, Cagra.0605s0023, Cagra.0605s0106, Cagra.0612s0108, Cagra.0664s0004, Cagra.0664s0054, Cagra.0683s0008, Cagra.0686s0011, Cagra.0686s0020, Cagra.0686s0058,
Cagra.0690s0003, Cagra.0716s0009, Cagra.0736s0041, Cagra.0753s0033, Cagra.0787s0002, Cagra.0792s0005, Cagra.0792s0006, Cagra.0796s0012, Cagra.0796s0015, Cagra.0821s0004, Cagra.0824s0100, Cagra.0824s0120, Cagra.0844s0013, Cagra.0860s0004, Cagra.0860s0007, Cagra.0891s0025, Cagra.0894s0013, Cagra.0897s0030, Cagra.0897s0067, Cagra.0906s0022, Cagra.0943s0002, Cagra.0990s0001, Cagra.0993s0042, Cagra.0998s0019, Cagra.1013s0065,
Cagra.10304s0009, Cagra.1036s0045, Cagra.10374s0004, Cagra.10750s0001, Cagra.1080s0001, Cagra.10840s0025, Cagra.1148s0021, Cagra.1183s0004, Cagra.1189s0034, Cagra.1225s0064, Cagra.1226s0007, Cagra.1226s0092, Cagra.12438s0005, Cagra.1262s0033, Cagra.1268s0025, Cagra.13056s0011, Cagra.13056s0012, Cagra.13360s0001, Cagra.1365s0047, Cagra.1365s0067, Cagra.1365s0105, Cagra.13895s0002, Cagra.1401s0001, Cagra.14149s0005, Cagra.1418s0008,
Cagra.1443s0015, Cagra.1443s0016, Cagra.1508s0073, Cagra.15569s0001, Cagra.1562s0031, Cagra.1595s0015, Cagra.1595s0023, Cagra.16178s0002, Cagra.1619s0009, Cagra.1626s0024, Cagra.1626s0025, Cagra.1629s0045, Cagra.1632s0031, Cagra.1671s0129, Cagra.1671s0224, Cagra.1671s0225, Cagra.1671s0262, Cagra.1671s0313, Cagra.1671s0385, Cagra.1696s0020, Cagra.17176s0001, Cagra.1742s0028, Cagra.1777s0022, Cagra.1787s0003, Cagra.1873s0012,
Cagra.18742s0003, Cagra.1884s0010, Cagra.1945s0007, Cagra.1952s0002, Cagra.1952s0006, Cagra.1968s0009, Cagra.1981s0023, Cagra.20869s0007, Cagra.2117s0041, Cagra.2175s0027, Cagra.2179s0009, Cagra.2181s0003, Cagra.2235s0028, Cagra.2235s0029, Cagra.2238s0011, Cagra.2252s0010, Cagra.2306s0009, Cagra.2310s0019, Cagra.2310s0020, Cagra.2346s0022, Cagra.2350s0072, Cagra.2381s0009, Cagra.2381s0010, Cagra.2438s0046, Cagra.2440s0001,
Cagra.2460s0050, Cagra.2475s0001, Cagra.25240s0001, Cagra.2613s0001, Cagra.2623s0004, Cagra.27134s0001, Cagra.2762s0001, Cagra.2826s0007, Cagra.2848s0057, Cagra.2897s0010, Cagra.2920s0004, Cagra.2968s0017, Cagra.3086s0005, Cagra.3132s0017, Cagra.3145s0005, Cagra.3181s0013, Cagra.3217s0011, Cagra.3264s0003, Cagra.3392s0016, Cagra.3432s0002, Cagra.3501s0031, Cagra.3501s0065, Cagra.3501s0113, Cagra.3501s0139, Cagra.3517s0007,
Cagra.3517s0042, Cagra.3519s0016, Cagra.3528s0011, Cagra.3641s0021, Cagra.3678s0006, Cagra.3706s0031, Cagra.3782s0011, Cagra.3782s0014, Cagra.3782s0015, Cagra.3807s0025, Cagra.3839s0012, Cagra.3849s0001, Cagra.3957s0007, Cagra.4006s0011, Cagra.4084s0002, Cagra.4091s0021, Cagra.4268s0012, Cagra.4273s0004, Cagra.4318s0001, Cagra.4354s0008, Cagra.4395s0002, Cagra.4395s0030, Cagra.4396s0072, Cagra.4714s0005, Cagra.4894s0017,
Cagra.4909s0037, Cagra.4960s0002, Cagra.5070s0002, Cagra.5497s0025, Cagra.5557s0006, Cagra.5641s0038, Cagra.5647s0046, Cagra.5647s0047, Cagra.5742s0020, Cagra.5862s0004, Cagra.5868s0001, Cagra.5950s0004, Cagra.6133s0001, Cagra.6304s0001, Cagra.6304s0002, Cagra.6622s0009, Cagra.6745s0007, Cagra.6777s0007, Cagra.7245s0001, Cagra.7250s0009, Cagra.7309s0001, Cagra.7309s0003, Cagra.7352s0013, Cagra.7474s0004, Cagra.7937s0001,
Cagra.8472s0005, Cagra.8807s0005, Cagra.9553s0009, Cagra.9701s0003, Cagra.9785s0006
